One subsystem of Corynebacterium-Pseudopelargi (paromita98/RECONSTRUCTION-OF-GENOME-SCALE-METABOLIC-MODEL), a genome-scale metabolic model of Corynebacterium pseudopelargi: 5 reactions.

reaction | equation | compartment | EC | gene rule | PMID
acyl-CoA oxidase (octadecanoyl-CoA), peroxisomal | H+ + O2 + strcoa → H2O2 + (2E)-Octadecenoyl-CoA | cytosol | 1.3.3.6 | - | -
acyl-CoA oxidase (hexadecanoyl-CoA), peroxisomal | O2 + Palmitoyl-CoA → H2O2 + (2E)-Hexadecenoyl-CoA | cytosol | 1.3.3.6 | - | -
acyl-CoA oxidase | O2 + Myristoyl-CoA → H2O2 + (2E)-Tetradecenoyl-CoA | cytosol | 1.3.3.6 | - | -
acyl-CoA oxidase (dodecanoyl-CoA), peroxisomal | O2 + Lauroyl-CoA → H2O2 + (2E)-Dodecenoyl-CoA | cytosol | 1.3.3.6 | - | -
acyl-CoA oxidase (decanoyl-CoA), peroxisomal | O2 + Decanoyl-CoA → H2O2 + (2E)-Decenoyl-CoA | cytosol | 1.3.3.6 | - | -

Subsystem: oleate beta-oxidation (isomerase-dependent, yeast)